A KEGG organism pathway
Organism: Parvimonas micra (Prokaryotes > Bacteria > other Bacillota > Parvimonas)
The steps and any description are KEGG's general ones. This genome's genes are matched to them by orthology.

[Reactions]
* D-Glucose 1-phosphate => UDP-glucose. UTP + D-Glucose 1-phosphate <=> Diphosphate + UDP-glucose (R00289, EC 2.7.7.9). Catalysed by UTP--glucose-1-phosphate uridylyltransferase: NW74_07560.
* D-Ribulose 5-phosphate <=> D-Xylulose 5-phosphate (R01529, EC 5.1.3.1). Catalysed by ribulose-phosphate 3-epimerase: NW74_05485.
* D-Ribitol 5-phosphate <=> D-Ribulose 5-phosphate. D-Ribitol 5-phosphate + NADP+ <=> D-Ribulose 5-phosphate + NADPH + H+ (R01525, EC 1.1.1.405). Catalysed by ribitol-5-phosphate 2-dehydrogenase (NADP+): NW74_04235.
* D-Ribitol 5-phosphate <=> CDP-ribitol. CTP + D-Ribitol 5-phosphate <=> Diphosphate + CDP-ribitol (R02921, EC 2.7.7.40). Catalysed by D-ribitol-5-phosphate cytidylyltransferase: NW74_04240.

The pathway described above: Pentose and glucuronate interconversions - Parvimonas micra
KEGG pathway pmic00040
Class: Metabolism > Carbohydrate metabolism
